Streptomycin biosynthesis - Leuconostoc carnosum
KEGG pathway lcn00521
Organism: Leuconostoc carnosum (Prokaryotes > Bacteria > Bacilli > Leuconostoc)
The steps and any description are KEGG's general ones. This genome's genes are matched to them by orthology.
Class: Metabolism > Biosynthesis of other secondary metabolites

[Reactions]
* D-Glucose 1-phosphate <=> D-Glucose 6-phosphate (R08639, EC 5.4.2.2). Catalysed by phosphoglucomutase: C270_02470.
* 1D-myo-Inositol 3-phosphate => myo-Inositol. 1D-myo-Inositol 3-phosphate + H2O <=> myo-Inositol + Orthophosphate (R01187, EC 3.1.3.25). Catalysed by myo-inositol-1(or 4)-monophosphatase: C270_03250.
* D-Glucose => D-Glucose 6-phosphate. ATP + D-Glucose <=> ADP + D-Glucose 6-phosphate (R00299, EC 2.7.1.2). Catalysed by glucokinase: C270_02930.
